Organism: Macaca mulatta

Ligands in cell-cell communication lists:
- BGN: listed by ConnectomeDB2025; inferred from the human pair; PMID 19605353

Receptor: P2RX4